Dimethylallyl diphosphate biosynthesis in Streptomyces griseofuscus

Class: Isoprenoid biosynthesis. Proteins placed by automatic annotation (unreviewed entries).

Sub-pathway: dimethylallyl diphosphate from (2E)-4-hydroxy-3-methylbutenyl diphosphate
Step 1 of 1: 4-hydroxy-3-methylbut-2-enyl diphosphate reductase (EC 1.17.7.4). Genes: ispH (CQW44_23640, A0A426S3S4)
  isopentenyl diphosphate + 2 oxidized [2Fe-2S]-[ferredoxin] + H2O = (2E)-4-hydroxy-3-methylbut-2-enyl diphosphate + 2 reduced [2Fe-2S]-[ferredoxin] + 2 H(+) [RHEA:24488]
  dimethylallyl diphosphate + 2 oxidized [2Fe-2S]-[ferredoxin] + H2O = (2E)-4-hydroxy-3-methylbut-2-enyl diphosphate + 2 reduced [2Fe-2S]-[ferredoxin] + 2 H(+) [RHEA:24825]

Sub-pathway: dimethylallyl diphosphate from isopentenyl diphosphate
Step 1 of 1: isopentenyl-diphosphate Delta-isomerase (EC 5.3.3.2). Genes: idi (CQW44_21320, A0A3R8SBB0)
  isopentenyl diphosphate = dimethylallyl diphosphate [RHEA:23284]
